Organism: Cutibacterium porci. Proteins placed by automatic annotation (unreviewed entries).

Sub-pathway: alpha-ribazole from 5,6-dimethylbenzimidazole
Step 1 of 2: nicotinate-nucleotide--dimethylbenzimidazole phosphoribosyltransferase (EC 2.4.2.21). Genes: cobT (FYJ43_03370, A0A7K0J5B7)
  5,6-dimethylbenzimidazole + nicotinate beta-D-ribonucleotide = alpha-ribazole 5'-phosphate + nicotinate + H(+) [RHEA:11196]

Pathway: alpha-ribazole biosynthesis (nucleoside biosynthesis) in Cutibacterium porci.
